MapMan bin: Protein biosynthesis > ribosome biogenesis > large ribosomal subunit (LSU) > LSU processome > pre-60S ribosomal subunit nuclear assembly > assembly factor (NSA1)
Species: Digitaria exilis
Database: MapMan bin assignment (PLAZA 5.0)
Identifier: 17.1.2.2.1.3
Parent bin: Protein biosynthesis > ribosome biogenesis > large ribosomal subunit (LSU) > LSU processome > pre-60S ribosomal subunit nuclear assembly

Genes assigned to this bin (2):
- Dexi2B01G0026300
- Dexi2A01G0027710
